Purine nucleoside salvage in Gemmatimonas aurantiaca T-27

Class: Purine metabolism. Proteins placed by automatic annotation (unreviewed entries).

Other members. Genes: punA (GAU_1398, C1A880), punA (GAU_2354, C1AAZ0)
